A KEGG organism pathway
Organism: Chitinophaga agri (Prokaryotes > Bacteria > Bacteroidota > Chitinophaga)
Genes are placed on KEGG's reference pathway by orthology. The organism may not use every step.

[Genes]
- GWR21_01965: DNA mismatch repair protein [K03555]
- GWR21_01970: DNA mismatch repair protein [K03555]
- GWR21_14720: DNA mismatch repair protein MutS [K03555]
- mutS (GWR21_24905): DNA mismatch repair protein MutS [K03555]
- GWR21_28235: DNA mismatch repair protein [K03555]
- GWR21_28240: DNA mismatch repair protein [K03555]
- GWR21_28680: DNA mismatch repair protein MutS [K07456]
- mutL (GWR21_19670): DNA mismatch repair endonuclease MutL [K03572]
- GWR21_20045: ATP-dependent helicase [K03657; EC 5.6.2.4]
- GWR21_20670: UvrD-helicase domain-containing protein [K03657; EC 5.6.2.4]
- xseA (GWR21_15385): exodeoxyribonuclease VII large subunit [K03601; EC 3.1.11.6]
- xseB (GWR21_15390): exodeoxyribonuclease VII small subunit [K03602; EC 3.1.11.6]
- recJ (GWR21_14260): single-stranded-DNA-specific exonuclease RecJ [K07462; EC 3.1.-.-]
- GWR21_12190: single-stranded DNA-binding protein [K03111]
- GWR21_20245: single-stranded DNA-binding protein [K03111]
- dnaE (GWR21_01315): DNA polymerase III subunit alpha [K02337; EC 2.7.7.7]
- GWR21_13690: DNA polymerase III subunit alpha [K02337; EC 2.7.7.7]
- dnaN (GWR21_18710): DNA polymerase III subunit beta [K02338; EC 2.7.7.7]
- GWR21_14660: DNA polymerase III subunit gamma/tau [K02343; EC 2.7.7.7]
- holA (GWR21_12085): DNA polymerase III subunit delta [K02340; EC 2.7.7.7]
- GWR21_19940: DNA polymerase III subunit [K02341; EC 2.7.7.7]
- GWR21_08085: GIY-YIG nuclease family protein [K02342; EC 2.7.7.7]
- GWR21_26960: 3'-5' exonuclease [K02342; EC 2.7.7.7]
- ligA (GWR21_20910): DNA ligase (NAD(+)) LigA [K01972; EC 6.5.1.2]

Name of this pathway: Mismatch repair - Chitinophaga agri
KEGG pathway chih03430
Class: Genetic Information Processing > Replication and repair
